# Solute transport > carrier-mediated transport > DMT superfamily > solute transporter (NIPA)

Organism: Helianthus annuus
Source: MapMan bin assignment (PLAZA 5.0)

Genes assigned to this bin (12):
- HanXRQChr04g0110131
- HanXRQChr06g0181291
- HanXRQChr07g0185631
- HanXRQChr07g0187501
- HanXRQChr07g0197991
- HanXRQChr08g0226511
- HanXRQChr09g0249141
- HanXRQChr14g0436621
- HanXRQChr14g0451551
- HanXRQChr15g0484231
- HanXRQChr16g0513841
- HanXRQChr17g0553751

Identifier: 24.2.1.4
Parent bin: Solute transport > carrier-mediated transport > DMT superfamily
